Glycine biosynthesis in Chryseobacterium panacisoli

Class: Amino-acid biosynthesis. Proteins placed by automatic annotation (unreviewed entries).

Sub-pathway: glycine from L-serine
Step 1 of 1: glycine hydroxymethyltransferase (EC 2.1.2.1). Genes: glyA (FW781_07560, A0A5D8ZXR5)
  (6R)-5,10-methylene-5,6,7,8-tetrahydrofolate + glycine + H2O = (6S)-5,6,7,8-tetrahydrofolate + L-serine [RHEA:15481]
